# External stimuli response > light > UV-B light

Organism: Micromonas commoda
Source: MapMan bin assignment (PLAZA 5.0)

External stimuli response > light > UV-B light > transcriptional regulator (HY5) (1):
MCO11G825

Identifier: 26.1.3
Parent bin: External stimuli response > light
Child terms with annotated genes: External stimuli response > light > UV-B light > transcriptional regulator (HY5) (1)
